Organism: Bacteroides reticulotermitis JCM 10512. Proteins placed by automatic annotation (unreviewed entries).

Member: N-acetylmuramic acid 6-phosphate etherase (EC 4.2.1.126). Genes: murQ (JCM10512_3139, W4UVZ5)
  N-acetyl-D-muramate 6-phosphate + H2O = N-acetyl-D-glucosamine 6-phosphate + (R)-lactate [RHEA:26410]

Pathway: N-acetylmuramate degradation (amino-sugar metabolism) in Bacteroides reticulotermitis JCM 10512.
